Pathway: Streptomycin biosynthesis - Cysteiniphilum sp. QT6929
KEGG pathway cys00521
Organism: Cysteiniphilum sp. QT6929 (Prokaryotes > Bacteria > other Gammaproteobacteria > Cysteiniphilum)
Derived from the reference map by orthology, which does not show that the pathway is active here.
Class: Metabolism > Biosynthesis of other secondary metabolites

[dTDP-L-Rha biosynthesis, Glc-1P => dTDP-L-Rha (module M00793, partly present)]
1. D-Glucose 1-phosphate => dTDP-glucose. dTTP + D-Glucose 1-phosphate <=> Diphosphate + dTDP-glucose (R02328, EC 2.7.7.24). Catalysed by glucose-1-phosphate thymidylyltransferase: rfbA (NYP54_03800).
2. dTDP-glucose => dTDP-4-oxo-6-deoxy-D-glucose. dTDP-glucose <=> dTDP-4-oxo-6-deoxy-D-glucose + H2O (R06513, EC 4.2.1.46). Catalysed by dTDP-glucose 4,6-dehydratase: rfbB (NYP54_03795).
3. dTDP-4-oxo-6-deoxy-D-glucose => dTDP-4-dehydro-beta-L-rhamnose. Reaction R06514. No gene is listed for this step.
4. dTDP-4-dehydro-beta-L-rhamnose => dTDP-L-rhamnose. Reaction R02777. No gene is listed for this step.

[Further reactions]
D-Glucose 1-phosphate <=> D-Glucose 6-phosphate (R08639, EC 5.4.2.2). Catalysed by phosphomannomutase / phosphoglucomutase: NYP54_03690.
1D-myo-Inositol 3-phosphate => myo-Inositol. 1D-myo-Inositol 3-phosphate + H2O <=> myo-Inositol + Orthophosphate (R01187, EC 3.1.3.25). Catalysed by myo-inositol-1(or 4)-monophosphatase: NYP54_11395.
D-Glucose => D-Glucose 6-phosphate. ATP + D-Glucose <=> ADP + D-Glucose 6-phosphate (R00299, EC 2.7.1.2). Catalysed by glucokinase: NYP54_01315; glucokinase: NYP54_08270.
